Ferroptosis
Organism: Gallus gallus. WikiPathways WP4313.
This pathway was inferred from Homo sapiens pathway WP4313.gpml (WP4313_r142389) with a 87.0% conversion rate.
Classified as: mitochondrial disease pathway; neurodegenerative disease; cell death pathway; ferroptosis pathway; unsaturated fatty acid biosynthetic pathway; epilepsy

Ferroptosis is a type of programmed cell death which is distinct from apoptosis and necrosis, since cell death occurs due to failure of the glutathione-dependent antioxidant defenses in regulating iron. Reactive oxygen species (ROS) are produced from accumulated iron and lipid peroxidation (regulated by GrX4 and 15-LO). 
Ferroptosis is important in several physiological and pathological processes, including cancer cell death, mitochondrial dysfunction induced epilepsy and neurodegenerative disease. Ferroptosis can be induced to treat multiple forms of cancer by inhibiting tumor growth, although the exact mechanism is unknown. Ferroptosis has also been linked to neurodegenerative disease, possibly through increased inflammation caused by release of lipid metabolites.
Description adapted from KEGG and Wikipedia.

Steps of the pathway:
- (Sorafenib, Erastin, glutamate, Sulfasalazine) inhibits SLC3A2:SLC7A11 complex
- glutamate -- glutamate (catalysed by SLC3A2:SLC7A11 complex)
- Glutamine -- Glutamine
- Glutamine leads to glutamate
- glutamate leads to GSH
- GSH is converted to GSSG (catalysed by GPX4; PMID 30042655)
- Fe³⁺ leads to Fe²⁺ (catalysed by PRNP)
- Fe²⁺ -- Fe²⁺ (catalysed by (SLC39A8, SLC39A14))
- Fe²⁺ -- Fe²⁺
- Fe²⁺ leads to Fe³⁺ (catalysed by (PCBP1, PCBP2))
- Fe²⁺ -- Fe²⁺ [mitochondria]
- Fe²⁺ leads to Fenton reaction (dashed line)
- Fe²⁺ -- Fe²⁺ (catalysed by SLC40A1)
- Fe²⁺ leads to Fe³⁺ (catalysed by CP)
- Fe³⁺ binds TF:TFRC complex
- TF:TFRC complex leads to Fe³⁺:TF:TFRC complex (dashed line)
- cystine -- cystine (catalysed by SLC3A2:SLC7A11 complex)
- cystine is converted to cysteine (Cys) (catalysed by TXNRD1; PMID 30042655)
- cysteine (Cys) is converted to gamma-L-Glutamyl -L-cysteine (catalysed by (GCLC, GCLM); PMID 30042655)
- gamma-L-Glutamyl -L-cysteine leads to GSH (catalysed by GSS; PMID 30042655)
- Endosome leads to Endosome (dashed line)
- heme leads to Fe²⁺ (catalysed by HMOX1)
- PCBP2 binds Fe²⁺
- Methionine leads to cysteine (Cys)
- CISD1 is converted to Fe²⁺
- CTH catalyses Transsulfuration Pathway
- CBS catalyses Transsulfuration Pathway
- PHKG2 inhibits Fe²⁺
- HSPB1 leads to Fe²⁺
- BACH1 inhibits (GCLC, GCLM)
- BACH1 inhibits HMOX1
- BACH1 inhibits FTH1
- IREB2 inhibits Fe²⁺
- Fe³⁺ [endosome] is converted to Fe²⁺ [endosome] (catalysed by STEAP3)
- Fe²⁺ [endosome] -- Fe²⁺ (catalysed by SLC11A2 [endosome])
- Fe²⁺ [endosome] -- Fe²⁺ (catalysed by (SLC39A8, SLC39A14))
- (FTH1, Fe³⁺, FTL) leads to (NCOA4, FTH1, Fe³⁺, FTL) (catalysed by (MAP1LC3B, MAP1LC3C, ATG5, MAP1LC3A, ATG7))
- (NCOA4, FTH1, Fe³⁺, FTL) leads to Ferritin degradation Released iron (dashed line)
- Ferritin degradation Released iron leads to Fenton reaction (dashed line)
- EPI-743 inhibits 15-LO (this step inhibits Ferroptosis; PMID 30921410)
- 15-LO leads to [Eicosanoid Metabolism via Lipo Oxygenases (LOX)]
- Acetyl-CoA leads to HMG-CoA
- HMG-CoA leads to (R)-Mevalonate (catalysed by HMGCR)
- (R)-Mevalonate leads to IPP (dashed line)
- (R)-Mevalonate leads to CoQ10 (dashed line)
- (R)-Mevalonate leads to squalene (catalysed by FDFT1; dashed line)
- IPP leads to GPX4 (also taking part, side not shown in the drawing: Se; dashed line)
- CoQ10 inhibits ROS (hydrogen peroxide, hydroxyl radical)
- ROS (hydrogen peroxide, hydroxyl radical) leads to Ferroptosis (dashed line)
- squalene inhibits ROS (hydrogen peroxide, hydroxyl radical)
- PUFA is converted to PUFA-OOH (catalysed by 15-LO; PMID 30110365)
- PUFA-OOH -- PE-AA-O-OH/ PE-AdA-O-OH
- PUFA-OOH is converted to PUFA-OH (catalysed by GPX4; PMID 30110365)
- PE-AA-O-OH/ PE-AdA-O-OH is converted to PE-AA-OH/ PE-AdA-OH (catalysed by GPX4; PMID 30042655)
- PE-AA-O-OH/ PE-AdA-O-OH leads to Fenton reaction (dashed line)
- PE-AA-O-OH/ PE-AdA-O-OH leads to ROS (hydrogen peroxide, hydroxyl radical)
- PUFA-OH -- PE-AA-OH/ PE-AdA-OH
- RSL3 inhibits GPX4 (PMID 30042655)
- Erastin leads to Fe²⁺ (dashed line)
- Erastin leads to (VDAC2, VDAC3) (dashed line)
- Erastin leads to CYBB [mitochondria] (dashed line)
- (VDAC2, VDAC3) leads to ROS (hydrogen peroxide, hydroxyl radical) (dashed line)
- CYBB [mitochondria] leads to ROS (hydrogen peroxide, hydroxyl radical) (dashed line)
- FIN56 inhibits GPX4
- FIN56 stimulates FDFT1
- AIFM2 [mitochondria] stimulates COQ2
- COQ2 stimulates CoQ10
- Vitamin E inhibits ALOX15
- TP53 -> (SAT1, SAT2) (transcription/translation)
- (SAT1, SAT2) leads to ALOX15 (dashed line)
- (NOX1, CYBB, DPP4, NOX4) stimulates ROS (hydrogen peroxide, hydroxyl radical)
- GCH1 stimulates BH4
- BH4 inhibits Ferroptosis
- AIFM2 stimulates (CHMP5, CHMP6)
- (CHMP5, CHMP6) stimulates ESCRT-III
- ESCRT-III inhibits Ferroptosis
- Arachidonate leads to Arachidonyl-CoA (catalysed by (ACSL1, ACSL3, ACSL4, ACSL6, ACSL5))
- Arachidonyl-CoA leads to PE-AA/ PE-AdA (also taking part, side not shown in the drawing: LysoPE; catalysed by LPCAT3)
- PE-AA/ PE-AdA leads to PE-AA-O-OH/ PE-AdA-O-OH (catalysed by ALOX15, POR)
- CoA leads to Arachidonyl-CoA (catalysed by (ACSL1, ACSL3, ACSL4, ACSL6, ACSL5))
- AKR1B10 inhibits Ferroptosis

Also drawn, without a connecting line: SLC1A5:SLC38A1 complex

Gene products (57): CHMP5, COQ2, FDFT1, AKR1B10, ACSL1, STEAP3, AIFM2, POR, VDAC2, PRNP, CHMP6, TF, TXNRD1, NOX1, 15-LO, MAP1LC3B, GCLC, CYBB, FTL, IREB2, CISD1, MAP1LC3C, GCH1, SLC39A8, HSPB1, HMGCR, ATG5, HMOX1, PCBP2, CTH, DPP4, CBS, BACH1, FTH1, TFRC, NOX4, GPX4, SLC39A14, SLC40A1, SLC7A11, GCLM, GSS, ALOX15, SAT1, TP53, LPCAT3, ACSL3, ACSL4, ACSL6, ACSL5, CP, NCOA4, MAP1LC3A, ATG7, SLC11A2, VDAC3, SLC38A1

Small molecules: PE-AA/ PE-AdA (CHEBI:79110), Sorafenib (CHEBI:50924), GSH (CHEBI:16856), Arachidonate (CHEBI:15843), CoA (CHEBI:15346), Vitamin E (CHEBI:18145), heme (CHEBI:30413), FIN56 (CHEBI:176419), Methionine (CHEBI:16643), RSL3 (PubChem-compound 1750826), Erastin (PubChem-compound 11214940), PE-AA-OH/ PE-AdA-OH (PubChem-compound 52929784), Fe³⁺ (CHEBI:29034), Arachidonyl-CoA (CHEBI:15514), hydrogen peroxide (CHEBI:16240), HMG-CoA (CHEBI:15467), BH4 (CHEBI:15372), Se (CHEBI:27568), squalene (CHEBI:15440), LysoPE (CHEBI:75036), Fe²⁺ (CHEBI:29033), CoQ10 (CHEBI:46245), hydroxyl radical (CHEBI:29191), (R)-Mevalonate (CHEBI:17710), Acetyl-CoA (CHEBI:15351), glutamate (CHEBI:14321), Glutamine (CHEBI:18050), EPI-743 (Wikidata Q27265220), PUFA (LIPID MAPS LMFA0103), IPP (CHEBI:128769), gamma-L-Glutamyl -L-cysteine (CHEBI:17515), Sulfasalazine (CHEBI:9334), cystine (CHEBI:35492), cysteine (Cys) (CHEBI:17561), GSSG (CHEBI:17858), PE-AA-O-OH/ PE-AdA-O-OH (PubChem-compound 124222235), PUFA-OOH (LIPID MAPS LMFA0306), PUFA-OH (LIPID MAPS LMFA0105)

Linked pathways: Terpenoid backbone biosynthesis; Eicosanoid Metabolism via Lipo Oxygenases (LOX)
Diagram labels: (Non-TF bound iron); System Xc-; Iron storage; Mitochondria; Autolysome
Notes on components:
- 15-LO: aka 15-lipoxygenase (EC 1.13.11.33); ALOX15
- EPI-743: aka vatiquinone (α-tocotrienol quinone)
- PUFA: aka Poly Unsaturated Fatty Acid
- PUFA-OOH: aka Poly Unsaturated Fatty Acid
- PUFA-OH: aka Poly Unsaturated Fatty Acid
Literature for components:
- COQ2: PMID 33043019
- GSH: PMID 30042655
- FDFT1: PMID 33268902
- Vitamin E: PMID 30042655
- FIN56: PMID 33268902
- PHKG2: PMID 30925886
- AIFM2: PMID 33043019
- RSL3: PMID 30042655
- POR: PMID 33043019
- PE-AA-OH/ PE-AdA-OH: PMID 30042655
- ESCRT-III: PMID 33043019
- TXNRD1: PMID 33495651
- 15-LO: PMID 30110365
- BH4: PMID 33268902
- squalene: PMID 31101865
- IREB2: PMID 32256352
- CISD1: PMID 30925886
- GCH1: PMID 33268902
- HSPB1: PMID 32256352
- HMGCR: PMID 33268902
- glutamate: PMID 32015325
- Glutamine: PMID 32015325
- EPI-743: PMID 30921410
- CTH: PMID 33268902
- PUFA: PMID 30110365
- gamma-L-Glutamyl -L-cysteine: PMID 30042655
- CBS: PMID 33268902
- BACH1: PMID 31740582
- FIN56: PMID 32760721
- GPX4: PMID 30042655
- cysteine (Cys): PMID 30042655
- cystine: PMID 30042655
- GSSG: PMID 30042655
- PE-AA-O-OH/ PE-AdA-O-OH: PMID 30042655
- PUFA-OH: PMID 30110365
References:
- Han C et al. (2020) Ferroptosis and Its Potential Role in Human Diseases. Front Pharmacol. PMID 32256352
- Tang D et al. (2021) Ferroptosis: molecular mechanisms and health implications. Cell Res. PMID 33268902
- Nishizawa H et al. (2020) Ferroptosis is controlled by the coordinated transcriptional regulation of glutathione and labile iron metabolism by the transcription factor BACH1. J Biol Chem. PMID 31740582
- Kuang F et al. (2020) Oxidative Damage and Antioxidant Defense in Ferroptosis. Front Cell Dev Biol. PMID 33043019
- Kahn-Kirby AH et al. (2019) Targeting ferroptosis: A novel therapeutic strategy for the treatment of mitochondrial disease-related epilepsy. PLoS One. PMID 30921410
- Hinman A et al. . PMID 30110365
- Ferroptosis - Homo sapiens (human) https://www.kegg.jp/dbget-bin/www_bget?pathway+hsa04216. KEGG Pathway hsa04216
- Mou Y et al. (2019) Ferroptosis, a new form of cell death: opportunities and challenges in cancer. J Hematol Oncol. PMID 30925886
- Li J et al. (2020) Ferroptosis: past, present and future. Cell Death Dis. PMID 32015325
- Jiang X et al. (2021) Ferroptosis: mechanisms, biology and role in disease. Nat Rev Mol Cell Biol. PMID 33495651
- Abdalkader M et al. (2018) Targeting Nrf2 to Suppress Ferroptosis and Mitochondrial Dysfunction in Neurodegeneration. Front Neurosci. PMID 30042655
- Shen L et al. (2020) Ferroptosis in Acute Central Nervous System Injuries: The Future Direction? Front Cell Dev Biol. PMID 32760721
- Friedmann Angeli JP et al. . PMID 31101865